Pathway: Glycerophospholipid metabolism - Nocardiopsis eucommiae
KEGG pathway nec00564
Organism: Nocardiopsis eucommiae (Prokaryotes > Bacteria > Actinomycetota > Nocardiopsis)
Genes are placed on KEGG's reference pathway by orthology. The organism may not use every step.
Class: Metabolism > Lipid metabolism

Phosphatidylcholine (PC) biosynthesis, PE => PC (module M00091, complete in this genome)
(1) Phosphatidylethanolamine => Phosphatidyl-N-methylethanolamine. S-Adenosyl-L-methionine + Phosphatidylethanolamine <=> S-Adenosyl-L-homocysteine + Phosphatidyl-N-methylethanolamine (R02056, EC 2.1.1.17). Catalysed by phosphatidylethanolamine/phosphatidyl-N-methylethanolamine N-methyltransferase: KGD82_00800.
(2) Phosphatidyl-N-methylethanolamine => Phosphatidyl-N-dimethylethanolamine. S-Adenosyl-L-methionine + Phosphatidyl-N-methylethanolamine <=> S-Adenosyl-L-homocysteine + Phosphatidyl-N-dimethylethanolamine (R03424, EC 2.1.1.71). Catalysed by phosphatidylethanolamine/phosphatidyl-N-methylethanolamine N-methyltransferase: KGD82_00800.
(3) Phosphatidyl-N-dimethylethanolamine => Phosphatidylcholine. S-Adenosyl-L-methionine + Phosphatidyl-N-dimethylethanolamine <=> S-Adenosyl-L-homocysteine + Phosphatidylcholine (R01320, EC 2.1.1.71). Catalysed by phosphatidylethanolamine/phosphatidyl-N-methylethanolamine N-methyltransferase: KGD82_00800.

Further reactions
- Phosphatidylserine => Phosphatidylethanolamine. Phosphatidylserine <=> Phosphatidylethanolamine + CO2 (R02055, EC 4.1.1.65). Catalysed by phosphatidylserine decarboxylase: KGD82_10730.
- Phosphatidylcholine => Choline phosphate + 1,2-Diacyl-sn-glycerol. Phosphatidylcholine + H2O <=> 1,2-Diacyl-sn-glycerol + Choline phosphate (R01312, EC 3.1.4.3). Catalysed by phospholipase C: sph (KGD82_19290).
- sn-Glycero-3-phosphocholine => sn-Glycerol 3-phosphate + Choline. sn-Glycero-3-phosphocholine + H2O <=> Choline + sn-Glycerol 3-phosphate (R01030, EC 3.1.4.46). Catalysed by glycerophosphoryl diester phosphodiesterase: KGD82_14765, KGD82_04085.
- 1-Acyl-sn-glycerol 3-phosphate => Phosphatidate. Phosphatidate + CoA <=> 1-Acyl-sn-glycerol 3-phosphate + Acyl-CoA (R02241, EC 2.3.1.51). Catalysed by 1-acyl-sn-glycerol-3-phosphate acyltransferase: KGD82_12390, KGD82_15380.
- Phosphatidylethanolamine => Ethanolamine phosphate + 1,2-Diacyl-sn-glycerol. Phosphatidylethanolamine + H2O <=> 1,2-Diacyl-sn-glycerol + Ethanolamine phosphate (R02052, EC 3.1.4.3). Catalysed by phospholipase C: sph.
- sn-Glycero-3-phosphoethanolamine => Ethanolamine + sn-Glycerol 3-phosphate. sn-Glycero-3-phosphoethanolamine + H2O <=> Ethanolamine + sn-Glycerol 3-phosphate (R01470, EC 3.1.4.46). Catalysed by glycerophosphoryl diester phosphodiesterase: KGD82_14765, KGD82_04085.
- CDP-diacylglycerol => Phosphatidylglycerophosphate. CDP-diacylglycerol + sn-Glycerol 3-phosphate <=> CMP + Phosphatidylglycerophosphate (R01801, EC 2.7.8.5). Catalysed by CDP-diacylglycerol---glycerol-3-phosphate 3-phosphatidyltransferase: KGD82_18845.
- Phosphatidylglycerol => 1,2-Diacyl-sn-glycerol + 1,2-Diacyl-sn-glycerol. Phosphatidylglycerol + H2O <=> 1,2-Diacyl-sn-glycerol + sn-Glycerol 3-phosphate (R02027, EC 3.1.4.3). Catalysed by phospholipase C: sph.
- CDP-diacylglycerol + Phosphatidylglycerol => Cardiolipin. Phosphatidylglycerol + CDP-diacylglycerol <=> Cardiolipin + CMP (R02030, EC 2.7.8.41). Catalysed by cardiolipin synthase (CMP-forming): KGD82_16935.

Modules complete in this genome
- Phosphatidylcholine (PC) biosynthesis, PE => PC (M00091)
